Trehalose biosynthesis in Comamonas antarctica

Class: Glycan biosynthesis. Proteins placed by automatic annotation (unreviewed entries).

Member: trehalose-phosphatase (EC 3.1.3.12). Genes: otsB (HUK68_20005, A0A6N1XBS4)
  alpha,alpha-trehalose 6-phosphate + H2O = alpha,alpha-trehalose + phosphate [RHEA:23420]
